Ascorbate and aldarate metabolism - Chryseobacterium indoltheticum
KEGG pathway cil00053
Organism: Chryseobacterium indoltheticum (Prokaryotes > Bacteria > Bacteroidota > Chryseobacterium)
Derived from the reference map by orthology, which does not show that the pathway is active here.
Class: Metabolism > Carbohydrate metabolism

UDP-GlcA/GalA biosynthesis, UDP-Glc => UDP-GlcA => UDP-GalA (module M00999, complete in this genome)
1) UDP-glucose => UDP-glucuronate. UDP-glucose + H2O + 2 NAD+ <=> UDP-glucuronate + 2 NADH + 2 H+ (R00286, EC 1.1.1.22). Catalysed by UDPglucose 6-dehydrogenase: EG358_03145.
2) UDP-glucuronate <=> UDP-D-galacturonate (R01385, EC 5.1.3.6). Catalysed by UDP-glucuronate 4-epimerase: EG358_00935.

Further reactions
* L-Gulonate <=> L-Gulono-1,4-lactone. L-Gulono-1,4-lactone + H2O <=> L-Gulonate (R02933, EC 3.1.1.17). Catalysed by gluconolactonase: EG358_09645.
* L-Galactose => L-Galactono-1,4-lactone. L-Galactose + NAD+ <=> L-Galactono-1,4-lactone + NADH + H+ (R07675, EC 1.1.1.122). Catalysed by D-threo-aldose 1-dehydrogenase: EG358_08275, EG358_12455.
* D-Glucuronolactone <=> D-Glucarate. D-Glucuronolactone + NAD+ + 2 H2O <=> D-Glucarate + NADH + H+ (R02957, EC 1.2.1.3). Catalysed by aldehyde dehydrogenase (NAD+): EG358_13250.
* 2,5-Dioxopentanoate <=> 2-Oxoglutarate. 2,5-Dioxopentanoate + NADP+ + H2O <=> 2-Oxoglutarate + NADPH + H+ (R00264, EC 1.2.1.3). Catalysed by aldehyde dehydrogenase (NAD+): EG358_13250.

Modules complete in this genome
* UDP-GlcA/GalA biosynthesis, UDP-Glc => UDP-GlcA => UDP-GalA (M00999)
